A KEGG organism pathway
Organism: Dendronephthya gigantea (soft corals) (Eukaryotes > Animals > other Eumetazoa > Cnidarians)
Genes are placed on KEGG's reference pathway by orthology. The organism may not use every step.

Reactions
* Thiamin monophosphate => Thiamine. Thiamin monophosphate + H2O <=> Thiamine + Orthophosphate (R02135, EC 3.1.3.1, 3.1.3.100, 3.1.3.2). Catalysed by alkaline phosphatase: 114518258, 114530069, 114530070; low molecular weight phosphotyrosine protein phosphatase: 114544844; thiamine phosphate phosphatase / amino-HMP aminohydrolase: 114529074.
* Thiamine => Thiamin diphosphate. ATP + Thiamine <=> AMP + Thiamin diphosphate (R00619, EC 2.7.6.2). Catalysed by thiamine pyrophosphokinase: 114528550.
* 5-(2-Hydroxyethyl)-4-methylthiazole => 4-Methyl-5-(2-phosphooxyethyl)thiazole. ATP + 5-(2-Hydroxyethyl)-4-methylthiazole <=> ADP + 4-Methyl-5-(2-phosphooxyethyl)thiazole (R04448, EC 2.7.1.50). Catalysed by hydroxyethylthiazole kinase: 114517471, 114544037.
* Thiamin diphosphate => Thiamin monophosphate. Thiamin diphosphate + H2O <=> Thiamin monophosphate + Orthophosphate (R00615, EC 3.6.1.15). Catalysed by nucleoside-triphosphatase: 114524454.
* Thiamin triphosphate => Thiamin diphosphate. Thiamin triphosphate + H2O <=> Thiamin diphosphate + Orthophosphate (R00618, EC 3.6.1.28). Catalysed by thiamine-triphosphatase: 114517735.
* Thiamin diphosphate => Thiamin triphosphate. Thiamin diphosphate + ADP <=> Thiamin triphosphate + AMP (R11319, EC 2.7.4.3). Catalysed by adenylate kinase: 114522252, 114527438, 114530290.
* 4-Amino-5-aminomethyl-2-methylpyrimidine => 4-Amino-5-hydroxymethyl-2-methylpyrimidine. 4-Amino-5-aminomethyl-2-methylpyrimidine + H2O <=> 4-Amino-5-hydroxymethyl-2-methylpyrimidine + Ammonia (R09993, EC 3.5.99.-). Catalysed by thiamine phosphate phosphatase / amino-HMP aminohydrolase: 114529074.
* [Enzyme]-cysteine + L-Cysteine => [Enzyme]-S-sulfanylcysteine. [Enzyme]-cysteine + L-Cysteine <=> [Enzyme]-S-sulfanylcysteine + L-Alanine (R07460, EC 2.8.1.7). Catalysed by cysteine desulfurase: 114516520.

Name of this pathway: Thiamine metabolism - Dendronephthya gigantea (soft corals)
KEGG pathway dgt00730
Class: Metabolism > Metabolism of cofactors and vitamins
